Regulon: Carubv10018530m.g targets
Species: Capsella rubella
Database: PlantRegMap
Method: promoter motif matches that lie in conserved elements or pass the FunTFBS conservation filter

Targets with a functional binding site (FunTFBS) (10):
Carubv10009384m.g, Carubv10011768m.g, Carubv10011887m.g, Carubv10012478m.g, Carubv10014048m.g, Carubv10014123m.g, Carubv10015333m.g, Carubv10023166m.g, Carubv10024992m.g, Carubv10027124m.g

Targets with a motif in a conserved element (44):
Carubv10027804m.g, Carubv10019141m.g, Carubv10008681m.g, Carubv10023330m.g, Carubv10021993m.g, Carubv10006627m.g, Carubv10010107m.g, Carubv10020070m.g, Carubv10027041m.g, Carubv10010872m.g, Carubv10003140m.g, Carubv10027030m.g, Carubv10018954m.g, Carubv10021471m.g, Carubv10003751m.g, Carubv10001569m.g, Carubv10001665m.g, Carubv10009659m.g, Carubv10011470m.g, Carubv10020322m.g, Carubv10017467m.g, Carubv10023274m.g, Carubv10001749m.g, Carubv10019738m.g, Carubv10002393m.g,
Carubv10001193m.g, Carubv10017103m.g, Carubv10009029m.g, Carubv10014733m.g, Carubv10028258m.g, Carubv10013994m.g, Carubv10010711m.g, Carubv10009099m.g, Carubv10027053m.g, Carubv10027924m.g, Carubv10017647m.g, Carubv10026208m.g, Carubv10026109m.g, Carubv10023047m.g, Carubv10011596m.g, Carubv10021590m.g, Carubv10005685m.g, Carubv10011185m.g, Carubv10000972m.g
